Pentose and glucuronate interconversion in Anaerococcus porci

Class: Carbohydrate metabolism. Proteins placed by automatic annotation (unreviewed entries).

Member: mannonate dehydratase (EC 4.2.1.8). Genes: uxuA (FYJ26_08420, A0A6N7VHR0)
  D-mannonate = 2-dehydro-3-deoxy-D-gluconate + H2O [RHEA:20097]
Member: glucuronate isomerase (EC 5.3.1.12). Genes: uxaC (FYJ26_08440, A0A6N7VG59)
  aldehydo-D-galacturonate = keto-D-tagaturonate [RHEA:27702]
  D-glucuronate = D-fructuronate [RHEA:13049]
